Oxidative phosphorylation in Colletotrichum orbiculare MAFF 240422

Class: Energy metabolism. Proteins placed by automatic annotation (unreviewed entries).

Other members. Genes: COX9 (Cob_v005250, N4V0T1), Cob_v009286 (N4VJQ4), Cob_v009420 (A0A484FKG4)
